1-deoxy-D-xylulose 5-phosphate biosynthesis in Mycolicibacterium iranicum

Class: Metabolic intermediate biosynthesis. Proteins placed by automatic annotation (unreviewed entries).

Sub-pathway: 1-deoxy-D-xylulose 5-phosphate from D-glyceraldehyde 3-phosphate and pyruvate
Step 1 of 1: 1-deoxy-D-xylulose-5-phosphate synthase (EC 2.2.1.7). Genes: dxs (FHR72_001689, A0A839QCH8)
  D-glyceraldehyde 3-phosphate + pyruvate + H(+) = 1-deoxy-D-xylulose 5-phosphate + CO2 [RHEA:12605]
